Organism: Candidatus Peribacteria bacterium, genome GCA_023038255.1 (Other_Bacteria); 11 of 21 orthologous groups of one pathway present.

- TufA, Translation elongation factor EF-Tu, a GTPase (COG0050): K8942_02215 (UPA23005.1, 393 aa)
- Pth, Peptidyl-tRNA hydrolase (COG0193; EC 3.1.1.29): K8942_03640 (UPA22129.1, 181 aa)
  an N-acyl-L-alpha-aminoacyl-tRNA + H2O = an N-acyl-L-amino acid + a tRNA + H(+)
- PrfA, Protein chain release factor RF1 (COG0216): K8942_02900 (UPA21993.1, 353 aa)
- Efp, Translation elongation factor P (EF-P)/translation initiation factor 5A (eIF-5A) (COG0231): K8942_05265 (UPA22429.1, 187 aa)
- Tsf, Translation elongation factor EF-Ts (COG0264): K8942_02470 (UPA23055.1, 258 aa)
- InfC, Translation initiation factor IF-3 (COG0290): K8942_05380 (UPA22451.1, 163 aa)
- InfA, Translation initiation factor IF-1 (COG0361): K8942_01155 (UPA22805.1, 103 aa)
- FusA, Translation elongation factor EF-G, a GTPase (COG0480): K8942_02360 (UPA23033.1, 704 aa)
- InfB, Translation initiation factor IF-2, a GTPase (COG0532): K8942_03775 (UPA22155.1, 765 aa)
- PrfB, Protein chain release factor PrfB (COG1186): K8942_05395 (UPA22454.1, 335 aa), K8942_05755 (UPA22522.1, 133 aa)
- eRF1, Peptide chain release factor 1 (eRF1) (COG1503): K8942_02535 (UPA23068.1, 375 aa)
Not found in this genome: SUI1 (COG0023), SUI2 (COG1093), GCD2 (COG1184), GCD7 (COG1601), TIF6 (COG1976), EFB1 (COG2092), SelB (COG3276), PrfC (COG4108), TEF1 (COG5256), GCD11 (COG5257)

Pathway or system: Translation factors.
